Organism: Sodaliphilus pleomorphus. Proteins placed by automatic annotation (unreviewed entries).

Sub-pathway: 7,8-dihydroneopterin triphosphate from GTP
Step 1 of 1: GTP cyclohydrolase I (EC 3.5.4.16). Genes: folE (FYJ29_06445, A0A6L5XDN6)
  GTP + H2O = 7,8-dihydroneopterin 3'-triphosphate + formate + H(+) [RHEA:17473]

Pathway: 7,8-dihydroneopterin triphosphate biosynthesis (cofactor biosynthesis) in Sodaliphilus pleomorphus.
